# Various types of N-glycan biosynthesis - Pseudorca crassidens (false killer whale)
KEGG pathway pcrs00513
Organism: Pseudorca crassidens (false killer whale)
Derived from the reference map by orthology, which does not show that the pathway is active here.
Only part of this genome's gene assignments is listed here.
Class: Metabolism > Glycan biosynthesis and metabolism

Reactions:
* (Glc)3 (GlcNAc)2 (Man)9 (PP-Dol)1 + Protein asparagine => Dolichyl diphosphate + (Glc)3 (GlcNAc)2 (Man)9 (Asn)1. Protein asparagine + G00008 <=> Dolichyl diphosphate + G00009 (R05976, EC 2.4.99.18). Catalysed by dolichyl-diphosphooligosaccharide---protein glycosyltransferase: STT3A (137231015), STT3B (137232193); dolichyl-diphosphooligosaccharide---protein glycosyltransferase subunit 1 (ribophorin I): RPN1 (137232820); dolichyl-diphosphooligosaccharide---protein glycosyltransferase subunit 2 (ribophorin II): RPN2 (137207799); dolichyl-diphosphooligosaccharide---protein glycosyltransferase subunit DDOST/WBP1: DDOST (137216744); dolichyl-diphosphooligosaccharide---protein glycosyltransferase subunit MAGT1/TUSC3: TUSC3 (137216114), MAGT1 (137217514), LOC137225363 (137225363); transmembrane protein 258: TMEM258 (137230131).
* (GlcNAc)2 (Man)5 (Asn)1 => (GlcNAc)3 (Man)5 (Asn)1. UDP-N-acetyl-D-glucosamine + G00012 <=> UDP + G00013 (R05983, EC 2.4.1.101). Catalysed by alpha-1,3-mannosyl-glycoprotein beta-1,2-N-acetylglucosaminyltransferase: MGAT1 (137222173).
* (GlcNAc)3 (Man)3 (Asn)1 => (GlcNAc)4 (Man)3 (Asn)1. UDP-N-acetyl-D-glucosamine + G00014 <=> UDP + G00015 (R05985, EC 2.4.1.143). Catalysed by alpha-1,6-mannosyl-glycoprotein beta-1,2-N-acetylglucosaminyltransferase: MGAT2 (137223955).
* (GlcNAc)4 (Man)3 (Asn)1 => Core fucose. GDP-L-fucose + G00015 <=> GDP + Core fucose (R05988, EC 2.4.1.68). Catalysed by glycoprotein 6-alpha-L-fucosyltransferase: FUT8 (137222174).
* Core fucose => (Gal)2 (GlcNAc)4 (LFuc)1 (Man)3 (Asn)1. 2 UDP-D-galactose + Core fucose <=> 2 UDP + G00017 (R05989, EC 2.4.1.38). Catalysed by beta-1,4-galactosyltransferase 1: B4GALT1 (137227938); beta-1,4-galactosyltransferase 2: B4GALT2 (137218641); beta-1,4-galactosyltransferase 3: B4GALT3 (137219582).
* (GlcNAc)3 (Man)3 (Asn)1 => (GlcNAc)3 (LFuc)1 (Man)3 (Asn)1. GDP-L-fucose + G00014 <=> GDP + G10770 (R09319, EC 2.4.1.68). Catalysed by glycoprotein 6-alpha-L-fucosyltransferase: FUT8.
* GDP-D-mannose + N,N'-Chitobiosyldiphosphodolichol <=> GDP + G00003 (R05972, EC 2.4.1.142). Catalysed by beta-1,4-mannosyltransferase: ALG1 (137207179).
* GDP-D-mannose + G00003 <=> GDP + G00004 (R05973, EC 2.4.1.132). Catalysed by alpha-1,3/alpha-1,6-mannosyltransferase: ALG2 (137227635).
* G00005 + GDP-D-mannose <=> G10526 + GDP (R06127, EC 2.4.1.131). Catalysed by alpha-1,2-mannosyltransferase: ALG11 (137210998).
* G10526 + GDP-D-mannose <=> G00006 + GDP (R06128, EC 2.4.1.131). Catalysed by alpha-1,2-mannosyltransferase: ALG11.
* GDP-D-mannose + G00004 <=> GDP + G00005 (R06238, EC 2.4.1.257). Catalysed by alpha-1,3/alpha-1,6-mannosyltransferase: ALG2.
* Dolichyl phosphate D-mannose + G10596 <=> Dolichyl phosphate + G10597 (R06260, EC 2.4.1.260). Catalysed by alpha-1,6-mannosyltransferase: ALG12 (137202619).
* Dolichyl phosphate D-mannose + G10597 <=> Dolichyl phosphate + G00007 (R06261, EC 2.4.1.261). Catalysed by alpha-1,2-mannosyltransferase: ALG9 (137230846).

Other genes on the map:
* ST3GAL3 (137218632): N-acetyllactosaminide alpha-2,3-sialyltransferase (sialyltransferase 6) [K00781; EC 2.4.3.6]
